# Oxidative phosphorylation - Basilea psittacipulmonis
KEGG pathway bpsi00190
Organism: Basilea psittacipulmonis (Prokaryotes > Bacteria > Betaproteobacteria > Basilea)
Derived from the reference map by orthology, which does not show that the pathway is active here.
Class: Metabolism > Energy metabolism

[Reactions]
  Succinate + Quinone => Fumarate + Hydroquinone. Quinone + Succinate <=> Hydroquinone + Fumarate (R02164, EC 1.3.5.1). Catalysed by succinate dehydrogenase flavoprotein subunit: IX83_01775; succinate dehydrogenase iron-sulfur subunit: sdhB (IX83_01780); succinate dehydrogenase cytochrome b subunit: IX83_01765; succinate dehydrogenase membrane anchor subunit: IX83_01770.
  Ubiquinone + NADH + H+ => Ubiquinol + NAD+. Ubiquinone + NADH + H+ + 4 H+ <=> Ubiquinol + NAD+ + 4 H+ (R11945, EC 7.1.1.2). Catalysed by NADH-quinone oxidoreductase subunit A: IX83_07765; NADH-quinone oxidoreductase subunit B: IX83_07760; NADH-quinone oxidoreductase subunit C: IX83_07755; NADH-quinone oxidoreductase subunit D: IX83_07750; NADH-quinone oxidoreductase subunit E: IX83_07745; NADH-quinone oxidoreductase subunit F: IX83_07740; NADH-quinone oxidoreductase subunit G: IX83_07735; NADH-quinone oxidoreductase subunit H: IX83_07730; NADH-quinone oxidoreductase subunit I: IX83_07725; NADH-quinone oxidoreductase subunit J: IX83_07720; NADH-quinone oxidoreductase subunit K: IX83_07715; NADH-quinone oxidoreductase subunit L: IX83_07710; NADH-quinone oxidoreductase subunit M: IX83_07705; NADH-quinone oxidoreductase subunit N: IX83_07700.

[Other genes on the map]
  IX83_00825: ubiquinol-cytochrome C reductase [K00411; EC 7.1.1.8]
  IX83_00830: cytochrome B [K00412]
  IX83_00835: cytochrome C [K00413]
  IX83_02510: cbb3-type cytochrome c oxidase subunit I [K00404; EC 7.1.1.9]
  IX83_02515: peptidase S41 [K00405]
  IX83_02520: hypothetical protein [K00407]
  IX83_02525: cytochrome oxidase subunit III [K00406]
  IX83_06510: hypothetical protein [K00426; EC 7.1.1.7]
  IX83_03910: ATP F0F1 synthase subunit alpha [K02111; EC 7.1.2.2, 7.2.2.1]
  IX83_03920: ATP synthase F0F1 subunit beta [K02112; EC 7.1.2.2, 7.2.2.1]
  IX83_03915: ATP F0F1 synthase subunit gamma [K02115]
  IX83_03905: ATP synthase F0F1 subunit delta [K02113]
  IX83_03925: ATP synthase F0F1 subunit epsilon [K02114]
  IX83_03890: ATP synthase subunit A [K02108]
  IX83_03900: ATP synthase subunit B [K02109]
  IX83_03895: ATP synthase F0F1 subunit C [K02110]
  IX83_05025: inorganic pyrophosphatase [K01507; EC 3.6.1.1]
  IX83_06545: polyphosphate kinase [K22468; EC 2.7.4.34]

[Modules complete in this genome]
  Cytochrome c oxidase, cbb3-type (M00156)
  NADH:quinone oxidoreductase, prokaryotes (M00144)
  Succinate dehydrogenase, prokaryotes (M00149)
  Cytochrome bc1 complex respiratory unit (M00151)
  F-type ATPase, prokaryotes and chloroplasts (M00157)
